# Phenylalanine, tyrosine and tryptophan biosynthesis - Sulfurimonas lithotrophica
KEGG pathway sulg00400
Organism: Sulfurimonas lithotrophica (Prokaryotes > Bacteria > Campylobacterota > Sulfurimonas)
Genes are placed on KEGG's reference pathway by orthology. The organism may not use every step.
Class: Metabolism > Amino acid metabolism

Shikimate pathway, phosphoenolpyruvate + erythrose-4P => chorismate (module M00022, complete in this genome):
1. Phosphoenolpyruvate + D-Erythrose 4-phosphate => 2-Dehydro-3-deoxy-D-arabino-heptonate 7-phosphate. Phosphoenolpyruvate + D-Erythrose 4-phosphate + H2O <=> 2-Dehydro-3-deoxy-D-arabino-heptonate 7-phosphate + Orthophosphate (R01826, EC 2.5.1.54). Catalysed by 3-deoxy-7-phosphoheptulonate synthase: FJR48_06975.
2. 2-Dehydro-3-deoxy-D-arabino-heptonate 7-phosphate => 3-Dehydroquinate. 2-Dehydro-3-deoxy-D-arabino-heptonate 7-phosphate <=> 3-Dehydroquinate + Orthophosphate (R03083, EC 4.2.3.4). Catalysed by 3-dehydroquinate synthase: FJR48_05510.
3. 3-Dehydroquinate <=> 3-Dehydroshikimate. 3-Dehydroquinate <=> 3-Dehydroshikimate + H2O (R03084, EC 4.2.1.10). Catalysed by 3-dehydroquinate dehydratase II: aroQ (FJR48_08305).
4. 3-Dehydroshikimate <=> Shikimate. Shikimate + NADP+ <=> 3-Dehydroshikimate + NADPH + H+ (R02413, EC 1.1.1.25). Catalysed by shikimate dehydrogenase: FJR48_07020.
5. Shikimate => Shikimate 3-phosphate. ATP + Shikimate <=> ADP + Shikimate 3-phosphate (R02412, EC 2.7.1.71). Catalysed by shikimate kinase: FJR48_08960.
6. Shikimate 3-phosphate <=> 5-O-(1-Carboxyvinyl)-3-phosphoshikimate. Phosphoenolpyruvate + Shikimate 3-phosphate <=> Orthophosphate + 5-O-(1-Carboxyvinyl)-3-phosphoshikimate (R03460, EC 2.5.1.19). Catalysed by 3-phosphoshikimate 1-carboxyvinyltransferase: aroA (FJR48_05020).
7. 5-O-(1-Carboxyvinyl)-3-phosphoshikimate => Chorismate. 5-O-(1-Carboxyvinyl)-3-phosphoshikimate <=> Chorismate + Orthophosphate (R01714, EC 4.2.3.5). Catalysed by chorismate synthase: aroC (FJR48_00360).

Tryptophan biosynthesis, chorismate => tryptophan (module M00023, complete in this genome):
1. Chorismate => Anthranilate. Chorismate + Ammonia <=> Anthranilate + Pyruvate + H2O (R00985, EC 4.1.3.27). Catalysed by anthranilate synthase component I: FJR48_07015; anthranilate synthase component II: FJR48_02385. Alternatively: Chorismate + L-Glutamine <=> Anthranilate + Pyruvate + L-Glutamate (R00986, EC 4.1.3.27). Catalysed by anthranilate synthase component I: FJR48_07015; anthranilate synthase component II: FJR48_02385.
2. Anthranilate <=> N-(5-Phospho-D-ribosyl)anthranilate. N-(5-Phospho-D-ribosyl)anthranilate + Diphosphate <=> Anthranilate + 5-Phospho-alpha-D-ribose 1-diphosphate (R01073, EC 2.4.2.18). Catalysed by anthranilate phosphoribosyltransferase: trpD (FJR48_06235).
3. N-(5-Phospho-D-ribosyl)anthranilate <=> 1-(2-Carboxyphenylamino)-1-deoxy-D-ribulose 5-phosphate (R03509, EC 5.3.1.24). Catalysed by phosphoribosylanthranilate isomerase: FJR48_08700.
4. 1-(2-Carboxyphenylamino)-1-deoxy-D-ribulose 5-phosphate <=> Indoleglycerol phosphate. 1-(2-Carboxyphenylamino)-1-deoxy-D-ribulose 5-phosphate <=> Indoleglycerol phosphate + CO2 + H2O (R03508, EC 4.1.1.48). Catalysed by indole-3-glycerol phosphate synthase: trpC (FJR48_08065).
5. Indoleglycerol phosphate <=> L-Tryptophan. L-Serine + Indoleglycerol phosphate <=> L-Tryptophan + D-Glyceraldehyde 3-phosphate + H2O (R02722, EC 4.2.1.20). Catalysed by tryptophan synthase alpha chain: trpA (FJR48_01855); tryptophan synthase beta chain: trpB (FJR48_05620), trpB (FJR48_09235).

Tyrosine biosynthesis, chorismate => HPP => tyrosine (module M00025, partly present):
1. Chorismate <=> Prephenate (R01715, EC 5.4.99.5). Catalysed by chorismate mutase / prephenate dehydratase: pheA (FJR48_02745).
2. Prephenate <=> 3-(4-Hydroxyphenyl)pyruvate. Prephenate + NAD+ <=> 3-(4-Hydroxyphenyl)pyruvate + CO2 + NADH + H+ (R01728, EC 1.3.1.12). Catalysed by prephenate dehydrogenase: FJR48_04875.
3. 3-(4-Hydroxyphenyl)pyruvate <=> L-Tyrosine. L-Tyrosine + 2-Oxoglutarate <=> 3-(4-Hydroxyphenyl)pyruvate + L-Glutamate (R00734, EC 2.6.1.1, 2.6.1.9). Catalysed by aspartate aminotransferase: FJR48_06170; histidinol-phosphate aminotransferase: FJR48_02750.

Further reactions:
Prephenate => Phenylpyruvate. Prephenate <=> Phenylpyruvate + H2O + CO2 (R01373, EC 4.2.1.51). Catalysed by chorismate mutase / prephenate dehydratase: pheA.
Phenylpyruvate <=> L-Phenylalanine. L-Phenylalanine + 2-Oxoglutarate <=> Phenylpyruvate + L-Glutamate (R00694, EC 2.6.1.1, 2.6.1.9). Catalysed by aspartate aminotransferase: FJR48_06170; histidinol-phosphate aminotransferase: FJR48_02750.
L-Arogenate => L-Phenylalanine. L-Arogenate <=> L-Phenylalanine + H2O + CO2 (R00691, EC 4.2.1.51). Catalysed by chorismate mutase / prephenate dehydratase: pheA.
Indoleglycerol phosphate <=> Indole. Indoleglycerol phosphate <=> Indole + D-Glyceraldehyde 3-phosphate (R02340, EC 4.2.1.20). Catalysed by tryptophan synthase alpha chain: trpA; tryptophan synthase beta chain: trpB.
Indole => L-Tryptophan. L-Serine + Indole <=> L-Tryptophan + H2O (R00674, EC 4.2.1.20). Catalysed by tryptophan synthase alpha chain: trpA; tryptophan synthase beta chain: trpB.

Modules complete in this genome:
Shikimate pathway, phosphoenolpyruvate + erythrose-4P => chorismate (M00022)
Tryptophan biosynthesis, chorismate => tryptophan (M00023)
